Fluorobenzoate degradation - Bradyrhizobium elkanii
KEGG pathway bel00364
Organism: Bradyrhizobium elkanii (Prokaryotes > Bacteria > Alphaproteobacteria > Bradyrhizobium)
Genes are placed on KEGG's reference pathway by orthology. The organism may not use every step.
Class: Metabolism > Xenobiotics biodegradation and metabolism

## Reactions
* 2-Bromomaleylacetate => 2-Maleylacetate. 2-Bromomaleylacetate + NADH + H+ <=> 2-Maleylacetate + NAD+ + Bromide (R07781, EC 1.3.1.32). Catalysed by maleylacetate reductase: BE61_03390, BE61_31590, BE61_32170.
* Bromoxynil => 3,5-Dibromo-4-hydroxybenzamide. Bromoxynil + H2O <=> 3,5-Dibromo-4-hydroxybenzamide (R07780, EC 4.2.1.84). Catalysed by nitrile hydratase subunit alpha: nthA (BE61_56060); nitrile hydratase subunit beta: nthB (BE61_56050).
* 2-Fluorobenzoate => 2-Fluorocyclohexadiene-cis,cis-1,2-diol-1-carboxylate. 2-Fluorobenzoate + NADH + H+ + Oxygen <=> 2-Fluorocyclohexadiene-cis,cis-1,2-diol-1-carboxylate + NAD+ (R08100, EC 1.14.12.10). Catalysed by benzoate/toluate 1,2-dioxygenase subunit alpha: benA (BE61_33710); benzoate/toluate 1,2-dioxygenase subunit beta: benB (BE61_33700).
* 2-Fluorobenzoate => 6-Fluorocyclohexadiene-cis,cis-1,2-diol-1-carboxylate. 2-Fluorobenzoate + NADH + H+ + Oxygen <=> 6-Fluorocyclohexadiene-cis,cis-1,2-diol-1-carboxylate + NAD+ (R08101, EC 1.14.12.10). Catalysed by benzoate/toluate 1,2-dioxygenase subunit alpha: benA; benzoate/toluate 1,2-dioxygenase subunit beta: benB.
* 3-Fluorocatechol => 2-Fluoro-cis,cis-muconate. 3-Fluorocatechol + Oxygen <=> 2-Fluoro-cis,cis-muconate (R08114, EC 1.13.11.1). Catalysed by catechol 1,2-dioxygenase: BE61_64530.
* 5-Fluoromuconolactone => 2-Maleylacetate. 5-Fluoromuconolactone + H2O <=> 2-Maleylacetate + Hydrofluoric acid (R08120, EC 3.1.1.45). Catalysed by carboxymethylenebutenolidase: BE61_10010, BE61_29990, BE61_82550.
* 4-Fluorocatechol => 3-Fluoro-cis,cis-muconate. 4-Fluorocatechol + Oxygen <=> 3-Fluoro-cis,cis-muconate (R08115, EC 1.13.11.1). Catalysed by catechol 1,2-dioxygenase: BE61_64530.
* 3-Fluoro-cis,cis-muconate <=> 4-Fluoromuconolactone (R08116, EC 5.5.1.1). Catalysed by muconate cycloisomerase: catB (BE61_64540).
* 4-Fluoromuconolactone => 2-Maleylacetate. 4-Fluoromuconolactone + H2O <=> 2-Maleylacetate + Hydrofluoric acid (R08121, EC 3.1.1.45). Catalysed by carboxymethylenebutenolidase: BE61_10010, BE61_29990, BE61_82550.
* 3-Fluorobenzoate => 3-Fluorocyclohexadiene-cis,cis-1,2-diol-1-carboxylate. 3-Fluorobenzoate + NADH + Oxygen + H+ <=> 3-Fluorocyclohexadiene-cis,cis-1,2-diol-1-carboxylate + NAD+ (R08108, EC 1.14.12.10). Catalysed by benzoate/toluate 1,2-dioxygenase subunit alpha: benA; benzoate/toluate 1,2-dioxygenase subunit beta: benB.
* 3-Fluorobenzoate => 5-Fluorocyclohexadiene-cis,cis-1,2-diol-1-carboxylate. 3-Fluorobenzoate + NADH + H+ + Oxygen <=> 5-Fluorocyclohexadiene-cis,cis-1,2-diol-1-carboxylate + NAD+ (R08109, EC 1.14.12.10). Catalysed by benzoate/toluate 1,2-dioxygenase subunit alpha: benA; benzoate/toluate 1,2-dioxygenase subunit beta: benB.
* 4-Fluorobenzoate => 4-Fluorocyclohexadiene-cis,cis-1,2-diol-1-carboxylate. 4-Fluorobenzoate + NADH + H+ + Oxygen <=> 4-Fluorocyclohexadiene-cis,cis-1,2-diol-1-carboxylate + NAD+ (R08110, EC 1.14.12.10). Catalysed by benzoate/toluate 1,2-dioxygenase subunit alpha: benA; benzoate/toluate 1,2-dioxygenase subunit beta: benB.
